A KEGG organism pathway
Organism: Streptomyces viridosporus (Prokaryotes > Bacteria > Actinomycetota > Streptomyces)
Genes are placed on KEGG's reference pathway by orthology. The organism may not use every step.

## Reaction sequence 1
Step 1: Sulfate <=> Adenylyl sulfate. ATP + Sulfate <=> Diphosphate + Adenylyl sulfate (R00529, EC 2.7.7.4). Catalysed by sulfate adenylyltransferase subunit 1: CP969_29500; sulfate adenylyltransferase subunit 2: cysD (CP969_29505).
Step 2: Adenylyl sulfate => 3'-Phosphoadenylyl sulfate. ATP + Adenylyl sulfate <=> ADP + 3'-Phosphoadenylyl sulfate (R00509, EC 2.7.1.25). Catalysed by adenylylsulfate kinase: cysC (CP969_29510).
Step 3: 3'-Phosphoadenylyl sulfate => Sulfite. Thioredoxin + 3'-Phosphoadenylyl sulfate <=> Thioredoxin disulfide + Sulfite + Adenosine 3',5'-bisphosphate (R02021, EC 1.8.4.8). Catalysed by phosphoadenosine phosphosulfate reductase: CP969_29515.
Step 4: Sulfite <=> Hydrogen sulfide. Hydrogen sulfide + 6 Oxidized ferredoxin + 3 H2O <=> Sulfite + 6 Reduced ferredoxin + 6 H+ (R00859, EC 1.8.7.1). Catalysed by sulfite reductase (ferredoxin): CP969_29525.

## Further reactions
O-Acetyl-L-serine + Hydrogen sulfide => L-Cysteine. O-Acetyl-L-serine + Hydrogen sulfide <=> L-Cysteine + Acetate (R00897, EC 2.5.1.47). Catalysed by cysteine synthase: CP969_03435, CP969_06550.
Thiosulfate => Tetrathionate. 2 Thiosulfate + Decylubiquinone <=> Tetrathionate + Decylubiquinol (R07177, EC 1.8.5.2). Catalysed by thiosulfate dehydrogenase (quinone) large subunit: CP969_23620.
O-Succinyl-L-homoserine + Hydrogen sulfide => Succinate + L-Homocysteine. O-Succinyl-L-homoserine + Hydrogen sulfide <=> L-Homocysteine + Succinate (R01288, EC 2.5.1.48). Catalysed by cystathionine gamma-synthase: CP969_24340.
Thiosulfate => Sulfite. Thiosulfate + Cyanide ion <=> Sulfite + Thiocyanate (R01931, EC 2.8.1.1). Catalysed by thiosulfate/3-mercaptopyruvate sulfurtransferase: CP969_28180, CP969_28835, CP969_18650.
L-Homoserine => O-Succinyl-L-homoserine. Succinyl-CoA + L-Homoserine <=> CoA + O-Succinyl-L-homoserine (R01777, EC 2.3.1.46). Catalysed by homoserine O-acetyltransferase/O-succinyltransferase: CP969_32720.
Alkanesulfonate => Sulfite. Alkanesulfonate + Reduced FMN + Oxygen <=> Aldehyde + FMN + Sulfite + H2O (R07210, EC 1.14.14.5). Catalysed by FMN reductase: ssuE (CP969_05755), CP969_22305; alkanesulfonate monooxygenase: CP969_00550, CP969_05745.
Dimethyl sulfone => Methanesulfonic acid. Dimethyl sulfone + 2 Reduced FMN + 2 Oxygen <=> Methanesulfonic acid + Formaldehyde + 2 FMN + 2 H2O (R10203, EC 1.14.14.35). Catalysed by dimethylsulfone monooxygenase: sfnG (CP969_05765).
Methanesulfonic acid => Sulfite. Methanesulfonic acid + Reduced FMN + Oxygen <=> FMN + Sulfite + H2O + Formaldehyde (R10206, EC 1.14.14.34, 1.14.14.5). Catalysed by FMN reductase: ssuE, CP969_22305; alkanesulfonate monooxygenase: CP969_00550, CP969_05745.

## Other genes on the map
CP969_29495: aliphatic sulfonate ABC transporter substrate-binding protein [K15553]
CP969_05965: aliphatic sulfonate ABC transporter substrate-binding protein [K15553]
CP969_29485: ABC transporter permease [K15554]
CP969_05975: ABC transporter permease [K15554]
CP969_29490: ABC transporter ATP-binding protein [K15555; EC 7.6.2.14]
CP969_05970: ABC transporter ATP-binding protein [K15555; EC 7.6.2.14]

The pathway described above: Sulfur metabolism - Streptomyces viridosporus
KEGG pathway svd00920
Class: Metabolism > Energy metabolism

## Modules complete in this genome
Assimilatory sulfate reduction, sulfate => H2S (M00176)
